# Phenylalanine, tyrosine and tryptophan biosynthesis - Bordetella holmesii ATCC 51541
KEGG pathway bho00400
Organism: Bordetella holmesii ATCC 51541 (Prokaryotes > Bacteria > Betaproteobacteria > Bordetella)
Genes are placed on KEGG's reference pathway by orthology. The organism may not use every step.
Class: Metabolism > Amino acid metabolism

## Shikimate pathway, phosphoenolpyruvate + erythrose-4P => chorismate (module M00022, complete in this genome)
1) Phosphoenolpyruvate + D-Erythrose 4-phosphate => 2-Dehydro-3-deoxy-D-arabino-heptonate 7-phosphate. Phosphoenolpyruvate + D-Erythrose 4-phosphate + H2O <=> 2-Dehydro-3-deoxy-D-arabino-heptonate 7-phosphate + Orthophosphate (R01826, EC 2.5.1.54). Catalysed by 3-deoxy-7-phosphoheptulonate synthase: D560_2618, D560_3786.
2) 2-Dehydro-3-deoxy-D-arabino-heptonate 7-phosphate => 3-Dehydroquinate. 2-Dehydro-3-deoxy-D-arabino-heptonate 7-phosphate <=> 3-Dehydroquinate + Orthophosphate (R03083, EC 4.2.3.4). Catalysed by 3-dehydroquinate synthase: aroB (D560_1471).
3) 3-Dehydroquinate <=> 3-Dehydroshikimate. 3-Dehydroquinate <=> 3-Dehydroshikimate + H2O (R03084, EC 4.2.1.10). Catalysed by 3-dehydroquinate dehydratase II: aroQ (D560_1979).
4) 3-Dehydroshikimate <=> Shikimate. Shikimate + NADP+ <=> 3-Dehydroshikimate + NADPH + H+ (R02413, EC 1.1.1.25). Catalysed by shikimate dehydrogenase: aroE (D560_1973).
5) Shikimate => Shikimate 3-phosphate. ATP + Shikimate <=> ADP + Shikimate 3-phosphate (R02412, EC 2.7.1.71). Catalysed by shikimate kinase: D560_1470.
6) Shikimate 3-phosphate <=> 5-O-(1-Carboxyvinyl)-3-phosphoshikimate. Phosphoenolpyruvate + Shikimate 3-phosphate <=> Orthophosphate + 5-O-(1-Carboxyvinyl)-3-phosphoshikimate (R03460, EC 2.5.1.19). Catalysed by 3-phosphoshikimate 1-carboxyvinyltransferase: D560_2485.
7) 5-O-(1-Carboxyvinyl)-3-phosphoshikimate => Chorismate. 5-O-(1-Carboxyvinyl)-3-phosphoshikimate <=> Chorismate + Orthophosphate (R01714, EC 4.2.3.5). Catalysed by chorismate synthase: aroC (D560_3216).

## Tryptophan biosynthesis, chorismate => tryptophan (module M00023, complete in this genome)
1) Chorismate => Anthranilate. Chorismate + Ammonia <=> Anthranilate + Pyruvate + H2O (R00985, EC 4.1.3.27). Catalysed by anthranilate synthase component I: D560_1728; anthranilate synthase component II: D560_1727. Alternatively: Chorismate + L-Glutamine <=> Anthranilate + Pyruvate + L-Glutamate (R00986, EC 4.1.3.27). Catalysed by anthranilate synthase component I: D560_1728; anthranilate synthase component II: D560_1727.
2) Anthranilate <=> N-(5-Phospho-D-ribosyl)anthranilate. N-(5-Phospho-D-ribosyl)anthranilate + Diphosphate <=> Anthranilate + 5-Phospho-alpha-D-ribose 1-diphosphate (R01073, EC 2.4.2.18). Catalysed by anthranilate phosphoribosyltransferase: trpD (D560_1726).
3) N-(5-Phospho-D-ribosyl)anthranilate <=> 1-(2-Carboxyphenylamino)-1-deoxy-D-ribulose 5-phosphate (R03509, EC 5.3.1.24). Catalysed by phosphoribosylanthranilate isomerase: D560_3232.
4) 1-(2-Carboxyphenylamino)-1-deoxy-D-ribulose 5-phosphate <=> Indoleglycerol phosphate. 1-(2-Carboxyphenylamino)-1-deoxy-D-ribulose 5-phosphate <=> Indoleglycerol phosphate + CO2 + H2O (R03508, EC 4.1.1.48). Catalysed by indole-3-glycerol phosphate synthase: D560_1725.
5) Indoleglycerol phosphate <=> L-Tryptophan. L-Serine + Indoleglycerol phosphate <=> L-Tryptophan + D-Glyceraldehyde 3-phosphate + H2O (R02722, EC 4.2.1.20). Catalysed by tryptophan synthase alpha chain: trpA (D560_2292); tryptophan synthase beta chain: trpB (D560_2291).

## Phenylalanine biosynthesis, chorismate => phenylpyruvate => phenylalanine (module M00024, complete in this genome)
1) Chorismate <=> Prephenate (R01715, EC 5.4.99.5). Catalysed by chorismate mutase / prephenate dehydratase: pheA (D560_2482).
2) Prephenate => Phenylpyruvate. Prephenate <=> Phenylpyruvate + H2O + CO2 (R01373, EC 4.2.1.51). Catalysed by chorismate mutase / prephenate dehydratase: pheA.
3) Phenylpyruvate <=> L-Phenylalanine. L-Phenylalanine + 2-Oxoglutarate <=> Phenylpyruvate + L-Glutamate (R00694, EC 2.6.1.57, 2.6.1.9). Catalysed by histidinol-phosphate aminotransferase: D560_2483, D560_0690, D560_1574; aromatic-amino-acid transaminase: D560_3946.

## Tyrosine biosynthesis, chorismate => HPP => tyrosine (module M00025, complete in this genome)
1) Chorismate <=> Prephenate. Reaction R01715 (pheA), as in step 1 of module M00024.
2) Prephenate <=> 3-(4-Hydroxyphenyl)pyruvate. Prephenate + NAD+ <=> 3-(4-Hydroxyphenyl)pyruvate + CO2 + NADH + H+ (R01728, EC 1.3.1.12). Catalysed by prephenate dehydrogenase: D560_2484.
3) 3-(4-Hydroxyphenyl)pyruvate <=> L-Tyrosine. L-Tyrosine + 2-Oxoglutarate <=> 3-(4-Hydroxyphenyl)pyruvate + L-Glutamate (R00734, EC 2.6.1.57, 2.6.1.9). Catalysed by histidinol-phosphate aminotransferase: D560_2483, D560_0690, D560_1574; aromatic-amino-acid transaminase: D560_3946.

## Further reactions
* Prephenate => L-Arogenate. Oxaloacetate + L-Arogenate <=> L-Aspartate + Prephenate (R01731, EC 2.6.1.57). Catalysed by aromatic-amino-acid transaminase: D560_3946.
* L-Arogenate => L-Phenylalanine. L-Arogenate <=> L-Phenylalanine + H2O + CO2 (R00691, EC 4.2.1.51). Catalysed by chorismate mutase / prephenate dehydratase: pheA.
* Shikimate <=> 3-Dehydroshikimate. Shikimate + PQQ <=> 3-Dehydroshikimate + PQQH2 (R02415, EC 1.1.5.8). Catalysed by quinate dehydrogenase (quinone): D560_0057.
* Indoleglycerol phosphate <=> Indole. Indoleglycerol phosphate <=> Indole + D-Glyceraldehyde 3-phosphate (R02340, EC 4.2.1.20). Catalysed by tryptophan synthase alpha chain: trpA; tryptophan synthase beta chain: trpB.
* Indole => L-Tryptophan. L-Serine + Indole <=> L-Tryptophan + H2O (R00674, EC 4.2.1.20). Catalysed by tryptophan synthase alpha chain: trpA; tryptophan synthase beta chain: trpB.
* Quinate <=> 3-Dehydroquinate. Quinate + PQQ <=> PQQH2 + 3-Dehydroquinate (R01873, EC 1.1.5.8). Catalysed by quinate dehydrogenase (quinone): D560_0057.

## Modules complete in this genome
* Shikimate pathway, phosphoenolpyruvate + erythrose-4P => chorismate (M00022)
* Tryptophan biosynthesis, chorismate => tryptophan (M00023)
* Phenylalanine biosynthesis, chorismate => phenylpyruvate => phenylalanine (M00024)
* Tyrosine biosynthesis, chorismate => HPP => tyrosine (M00025)
